Pathway: Aldosterone synthesis and secretion - Myotis daubentonii (Daubenton's bat)
KEGG pathway mdt04925
Organism: Myotis daubentonii (Daubenton's bat) (Eukaryotes > Animals > Mammals > Chiroptera)
Projected from a reference pathway through KEGG orthologs, so not all of it need apply to this organism.
Class: Organismal Systems > Endocrine system

Aldosterone is a steroid hormone synthesized in and secreted from the outer layer of the adrenal cortex, the zona glomerulosa. Aldosterone plays an important role in the regulation of systemic blood pressure through the absorption of sodium and water. Angiotensin II (Ang II), potassium (K+) and adrenocorticotropin (ACTH) are the main extracellular stimuli which regulate aldosterone secretion. These physiological agonists all converge on two major intracellular signaling pathways: calcium (Ca2+) mobilization and an increase in cAMP production. The increase in cytosolic calcium levels activates calcium/calmodulin- dependent protein kinases (CaMK), and the increased cAMP levels stimulate the activity of cAMP-dependent protein kinase, or protein kinase A (PKA). The activated CaMK, and possibly PKA, activates transcription factors (NURR1 and NGF1B, CREB) to induce StAR and CYP11B2 expression, the early and late rate- limiting steps in aldosterone biosynthesis, respectively, thereby stimulating aldosterone secretion.

Interactions and regulation (reference wiring, genes placed by orthology):
Key: -> activation, -| inhibition, => induced expression, =| repressed expression, --- binding, -+- dissociation, ..> indirect effect, -/- lost interaction, ... state change.
AGT -> AGTR1
AGTR1 -> GNA11/132212019 [GNAQ]
GNA11/132212019 [GNAQ] -> PLCB2 group (PLCB2, PLCB4, PLCB1, PLCB3)
PLCB2 group -> D-myo-Inositol 1,4,5-trisphosphate; Diacylglycerol
PLCB2 group -| KCNK3/KCNK9 (indirect effect)
D-myo-Inositol 1,4,5-trisphosphate -> ITPR1/ITPR2/ITPR3
Diacylglycerol -> PRKCA group (PRKCA, PRKCB, PRKCG, PRKCE)
PRKCA group ..> PRKD3/PRKD2/PRKD1 (phosphorylation)
PRKD3/PRKD2/PRKD1 -> the complex of ATF1 + CREB1 group (CREB1, ATF2, ATF4, CREB3, CREB3L4, CREB3L3, CREB3L1, CREB3L2, CREB5, ATF6B) (phosphorylation)
Calcium cation -> CALM2 group (CALM2, CALML5, CALM3, CALM1, CALML6, CALML4, 132211419 [CALM], 132215294 [CALM], 132231104 [CALM])
CALM2 group -> CAMK1 group (CAMK1, CAMK1G, CAMK1D, CAMK2B, CAMK2G, CAMK2D, CAMK2A, CAMK4)
CAMK1 group -> the complex of ATF1 + CREB1 group (phosphorylation)
NR4A2 => STAR
NR4A1 => STAR
CREB1 group => STAR
POMC is linked to MC2R (relation type not given)
MC2R -> 132239194 [GNAS]/132239196 [GNAS]/132240130 [GNAS]
132239194 [GNAS]/132239196 [GNAS]/132240130 [GNAS] -> ADCY1 group (ADCY1, ADCY2, ADCY3, ADCY4, ADCY5, ADCY6, ADCY7, ADCY8, ADCY9)
ADCY1 group -> 3',5'-Cyclic AMP
3',5'-Cyclic AMP -> PRKACB/PRKACA
PRKACB/PRKACA -> the complex of ATF1 + CREB1 group (phosphorylation)
NPPA -> NPR1
NPR1 -> 3',5'-Cyclic GMP
3',5'-Cyclic GMP -> PDE2A

Genes:
HSD3B2 (132220682): 3beta-hydroxy-Delta5-steroid dehydrogenase / steroid Delta-isomerase [K00070; EC 1.1.1.145, 5.3.3.1]
CYP11A1 (132226288): cholesterol monooxygenase (side-chain-cleaving) [K00498; EC 1.14.15.6]
CYP21A2 (132237697): steroid 21-monooxygenase [K00513; EC 1.14.14.16]
ATP1A3 (132216815): sodium/potassium-transporting ATPase subunit alpha [K01539; EC 7.2.2.13]
ATP1A1 (132220335): sodium/potassium-transporting ATPase subunit alpha [K01539; EC 7.2.2.13]
ATP1A2 (132220618): sodium/potassium-transporting ATPase subunit alpha [K01539; EC 7.2.2.13]
132220619: sodium/potassium-transporting ATPase subunit alpha [K01539; EC 7.2.2.13]
ATP1B3 (132215480): sodium/potassium-transporting ATPase subunit beta [K01540]
ATP1B2 (132218059): sodium/potassium-transporting ATPase subunit beta [K01540]
ATP1B1 (132220708): sodium/potassium-transporting ATPase subunit beta [K01540]
ATP1B4 (132224182): sodium/potassium-transporting ATPase subunit beta [K01540]
132211419: calmodulin [K02183]
CALM2 (132213391): calmodulin-2 [K02183]
CALML5 (132215288): calmodulin-like protein 5 [K02183]
132215294: calmodulin [K02183]
CALM3 (132216698): calmodulin-3 [K02183]
CALM1 (132230575): calmodulin-1 [K02183]
132231104: calmodulin [K02183]
CALML6 (132231779): calmodulin-like protein 6 [K02183]
CALML4 (132235203): calmodulin-like protein 4 isoform X1 [K02183]
PRKCA (132218608): protein kinase C alpha type isoform X1 [K02677; EC 2.7.11.13]
AGTR1 (132230562): angiotensin II receptor type 1 [K04166]
MC2R (132239814): melanocortin 2 receptor [K04200]
PRKACB (132230901): cAMP-dependent protein kinase catalytic subunit beta isoform X1 [K04345; EC 2.7.11.11]
PRKACA (132234959): cAMP-dependent protein kinase catalytic subunit alpha [K04345; EC 2.7.11.11]
ATF4 (132226928): cyclic AMP-dependent transcription factor ATF-4 [K04374]
ATF2 (132238509): cyclic AMP-dependent transcription factor ATF-2 isoform X1 [K04450]
NR4A1 (132227615): nuclear receptor subfamily 4 group A member 1 [K04465]
CAMK2B (132211241): calcium/calmodulin-dependent protein kinase (CaM kinase) II [K04515; EC 2.7.11.17]
CAMK2G (132214811): calcium/calmodulin-dependent protein kinase (CaM kinase) II [K04515; EC 2.7.11.17]
CAMK2D (132234551): calcium/calmodulin-dependent protein kinase (CaM kinase) II [K04515; EC 2.7.11.17]
CAMK2A (132235849): calcium/calmodulin-dependent protein kinase (CaM kinase) II [K04515; EC 2.7.11.17]
132239194: guanine nucleotide-binding protein G(s) subunit alpha [K04632]
132239196: guanine nucleotide-binding protein G(s) subunit alpha [K04632]
132240130: guanine nucleotide-binding protein G(s) subunit alpha [K04632]
132212019: guanine nucleotide-binding protein G(q) subunit alpha [K04634]
GNA11 (132235217): guanine nucleotide-binding protein subunit alpha-11 [K04635]
CACNA1C (132228098): voltage-dependent L-type calcium channel subunit alpha-1C isoform X1 [K04850]
CACNA1D (132215285): LOW QUALITY PROTEIN: voltage-dependent L-type calcium channel subunit alpha-1D [K04851]
CACNA1F (132224732): voltage-dependent L-type calcium channel subunit alpha-1F [K04853]
CACNA1G (132218821): voltage-dependent T-type calcium channel subunit alpha-1G isoform X1 [K04854]
CACNA1H (132232562): voltage-dependent T-type calcium channel subunit alpha-1H [K04855]
CACNA1I (132226935): voltage-dependent T-type calcium channel subunit alpha-1I [K04856]
CACNA1S (132222573): voltage-dependent L-type calcium channel subunit alpha-1S isoform X1 [K04857]
KCNK3 (132213566): potassium channel subfamily K member 3 [K04914]
KCNK9 (132219783): potassium channel subfamily K member 9 [K04919]
ITPR1 (132215779): inositol 1,4,5-trisphosphate receptor type 1 isoform X1 [K04958]
ITPR2 (132227391): inositol 1,4,5-trisphosphate receptor type 2 isoform X1 [K04959]
ITPR3 (132237456): inositol 1,4,5-trisphosphate receptor type 3 [K04960]
KCNJ5 (132221677): potassium inwardly-rectifying channel subfamily J member 5 [K04999]
POMC (132213890): proopiomelanocortin [K05228]
ATP2B2 (132215403): P-type Ca2+ transporter type 2B [K05850; EC 7.2.2.10]
ATP2B4 (132221392): P-type Ca2+ transporter type 2B [K05850; EC 7.2.2.10]
ATP2B3 (132225220): P-type Ca2+ transporter type 2B [K05850; EC 7.2.2.10]
ATP2B1 (132228003): P-type Ca2+ transporter type 2B [K05850; EC 7.2.2.10]
PLCB2 (132239051): 1-phosphatidylinositol 4,5-bisphosphate phosphodiesterase beta-2 [K05858; EC 3.1.4.11]
PLCB4 (132239361): 1-phosphatidylinositol 4,5-bisphosphate phosphodiesterase beta-4 isoform X1 [K05858; EC 3.1.4.11]
PLCB1 (132239363): 1-phosphatidylinositol 4,5-bisphosphate phosphodiesterase beta-1 isoform X1 [K05858; EC 3.1.4.11]
PLCB3 (132241471): 1-phosphatidylinositol 4,5-bisphosphate phosphodiesterase beta-3 [K05858; EC 3.1.4.11]
CAMK4 (132233368): calcium/calmodulin-dependent protein kinase type IV [K05869; EC 2.7.11.17]
CREB1 (132238165): cyclic AMP-responsive element-binding protein 1 isoform X1 [K05870]
PRKD3 (132213472): serine/threonine-protein kinase D3 isoform X1 [K06070; EC 2.7.11.13]
PRKD2 (132216692): serine/threonine-protein kinase D2 [K06070; EC 2.7.11.13]
PRKD1 (132241265): serine/threonine-protein kinase D1 isoform X1 [K06070; EC 2.7.11.13]
LIPE (132216830): hormone-sensitive lipase [K07188; EC 3.1.1.79]
ADCY1 (132211234): adenylate cyclase type 1 [K08041; EC 4.6.1.1]
ADCY2 (132233655): adenylate cyclase type 2 isoform X1 [K08042; EC 4.6.1.1]
ADCY3 (132213586): adenylate cyclase type 3 isoform X1 [K08043; EC 4.6.1.1]
ADCY4 (132241024): adenylate cyclase type 4 isoform X1 [K08044; EC 4.6.1.1]
ADCY5 (132230329): adenylate cyclase type 5 [K08045; EC 4.6.1.1]
ADCY6 (132227516): adenylate cyclase type 6 isoform X1 [K08046; EC 4.6.1.1]
ADCY7 (132217592): adenylate cyclase type 7 isoform X1 [K08047; EC 4.6.1.1]
ADCY8 (132219755): adenylate cyclase type 8 isoform X1 [K08048; EC 4.6.1.1]
ADCY9 (132233026): adenylate cyclase type 9 isoform X1 [K08049; EC 4.6.1.1]
NR4A2 (132238624): nuclear receptor subfamily 4 group A member 2 [K08558]
CAMK1 (132215370): calcium/calmodulin-dependent protein kinase I [K08794; EC 2.7.11.17]
CAMK1G (132220562): calcium/calmodulin-dependent protein kinase I [K08794; EC 2.7.11.17]
CAMK1D (132242430): calcium/calmodulin-dependent protein kinase I [K08794; EC 2.7.11.17]
CREB5 (132243073): cyclic AMP-responsive element-binding protein 5 [K09047]
CREB3 (132212132): cyclic AMP-responsive element-binding protein 3 [K09048]
CREB3L4 (132220968): cyclic AMP-responsive element-binding protein 3 [K09048]
CREB3L3 (132235181): cyclic AMP-responsive element-binding protein 3 [K09048]
CREB3L1 (132241220): cyclic AMP-responsive element-binding protein 3 [K09048]
CREB3L2 (132242806): cyclic AMP-responsive element-binding protein 3 [K09048]
ATF6B (132237692): cyclic AMP-dependent transcription factor ATF-6 beta [K09049]
ATF1 (132227606): activating transcription factor 1 [K09053]
AGT (132222373): angiotensinogen [K09821]
NPR1 (132221240): atrial natriuretic peptide receptor 1 [K12323; EC 4.6.1.2]
NPPA (132229799): natriuretic peptide A [K12334]
LDLR (132235040): low-density lipoprotein receptor [K12473]
DAGLB (132236013): sn1-specific diacylglycerol lipase [K13806; EC 3.1.1.116]
DAGLA (132241563): sn1-specific diacylglycerol lipase [K13806; EC 3.1.1.116]
SCARB1 (132221810): scavenger receptor class B, member 1 [K13885]
ORAI1 (132221924): calcium release-activated calcium channel protein 1 [K16056]
STAR (132228635): steroidogenic acute regulatory protein, mitochondrial [K16931]
PRKCE (132213400): novel protein kinase C epsilon type [K18050; EC 2.7.11.13]
PDE2A (132240833): cGMP-dependent 3',5'-cyclic phosphodiesterase [K18283; EC 3.1.4.17]
PRKCB (132232673): protein kinase C beta type isoform X1 [K19662; EC 2.7.11.13]
PRKCG (132216549): protein kinase C gamma type [K19663; EC 2.7.11.13]
